A KEGG organism pathway
Organism: Polypterus senegalus (gray bichir) (Eukaryotes > Animals > Fishes > other Actinopterygii)
The steps and any description are KEGG's general ones. This genome's genes are matched to them by orthology.

## Reaction sequence 1
(1) 1-Phosphatidyl-D-myo-inositol => 1-Phosphatidyl-1D-myo-inositol 4-phosphate. ATP + 1-Phosphatidyl-D-myo-inositol <=> ADP + 1-Phosphatidyl-1D-myo-inositol 4-phosphate (R03361, EC 2.7.1.67). Catalysed by phosphatidylinositol 4-kinase A: pi4kab (120540620); phosphatidylinositol 4-kinase type 2: pi4k2b (120527783), pi4k2a (120542107); phosphatidylinositol 4-kinase B: pi4kb (120527197).
(2) 1-Phosphatidyl-1D-myo-inositol 4-phosphate => 1-Phosphatidyl-D-myo-inositol 4,5-bisphosphate. ATP + 1-Phosphatidyl-1D-myo-inositol 4-phosphate <=> ADP + 1-Phosphatidyl-D-myo-inositol 4,5-bisphosphate (R03469, EC 2.7.1.68). Catalysed by 1-phosphatidylinositol-4-phosphate 5-kinase: pip5k1bb (120527396), 120532383, pip5k1ca (120537635), 120541011; phosphatidylinositol-4-phosphate 5-kinase-like protein 1: pip5kl1 (120536040).
(3) 1-Phosphatidyl-D-myo-inositol 4,5-bisphosphate => D-myo-Inositol 1,4,5-trisphosphate. 1-Phosphatidyl-D-myo-inositol 4,5-bisphosphate + H2O <=> D-myo-Inositol 1,4,5-trisphosphate + 1,2-Diacyl-sn-glycerol (R03435, EC 3.1.4.11). Catalysed by phosphatidylinositol phospholipase C, gamma-1: plcg1 (120515081), 120529699; phosphatidylinositol phospholipase C, delta: 120517820, plcd1a (120529683), plcd4b (120531248); phosphatidylinositol phospholipase C, beta: plcb4a (120516316), 120516513, plcb2 (120518946), plcb3 (120539203); phosphatidylinositol phospholipase C, gamma-2: plcg2 (120535553); phosphatidylinositol phospholipase C, epsilon: plce1 (120540913); phosphatidylinositol phospholipase C, eta: plch2a (120531058), plch1 (120531692).
(4) D-myo-Inositol 1,4,5-trisphosphate => 1D-myo-Inositol 1,3,4,5-tetrakisphosphate. ATP + D-myo-Inositol 1,4,5-trisphosphate <=> ADP + 1D-myo-Inositol 1,3,4,5-tetrakisphosphate (R03433, EC 2.7.1.127). Catalysed by 1D-myo-inositol-triphosphate 3-kinase: itpka (120518598), 120525711, itpkcb (120538717).

## Reaction sequence 2
(1) 1D-myo-Inositol 1,3,4,5-tetrakisphosphate => 1D-myo-Inositol 1,3,4-trisphosphate. 1D-myo-Inositol 1,3,4,5-tetrakisphosphate + H2O <=> 1D-myo-Inositol 1,3,4-trisphosphate + Orthophosphate (R03430, EC 3.1.3.56). Catalysed by inositol polyphosphate 5-phosphatase INPP5A: inpp5l (120538897), inpp5a (120540065); inositol polyphosphate 5-phosphatase INPP5J/K: inpp5ka (120531585), inpp5jb (120540992).
(2) 1D-myo-Inositol 1,3,4-trisphosphate => D-myo-Inositol 3,4-bisphosphate. 1D-myo-Inositol 1,3,4-trisphosphate + H2O <=> D-myo-Inositol 3,4-bisphosphate + Orthophosphate (R03427, EC 3.1.3.57). Catalysed by inositol polyphosphate 1-phosphatase: inpp1 (120531968).
(3) D-myo-Inositol 3,4-bisphosphate => 1D-myo-Inositol 3-phosphate. D-myo-Inositol 3,4-bisphosphate + H2O <=> 1D-myo-Inositol 3-phosphate + Orthophosphate (R04372, EC 3.1.3.66). Catalysed by inositol polyphosphate-4-phosphatase: inpp4aa (120522999), inpp4b (120527104).
(4) 1D-myo-Inositol 3-phosphate => myo-Inositol. 1D-myo-Inositol 3-phosphate + H2O <=> myo-Inositol + Orthophosphate (R01187, EC 3.1.3.25). Catalysed by myo-inositol-1(or 4)-monophosphatase: 120530136, 120530137, impa1 (120530139), impa2 (120530338).

## Reaction sequence 3
(1) 1D-myo-Inositol 1,3,4-trisphosphate => 1D-myo-Inositol 1,3,4,6-tetrakisphosphate. ATP + 1D-myo-Inositol 1,3,4-trisphosphate <=> ADP + 1D-myo-Inositol 1,3,4,6-tetrakisphosphate (R03429, EC 2.7.1.159). Catalysed by inositol-1,3,4-trisphosphate 5/6-kinase / inositol-tetrakisphosphate 1-kinase: 120533699.
(2) 1D-myo-Inositol 1,3,4,6-tetrakisphosphate => 1D-myo-Inositol 1,3,4,5,6-pentakisphosphate. ATP + 1D-myo-Inositol 1,3,4,6-tetrakisphosphate <=> ADP + 1D-myo-Inositol 1,3,4,5,6-pentakisphosphate (R03478, EC 2.7.1.140). Catalysed by inositol-polyphosphate multikinase: ipmkb (120540677).
(3) 1D-myo-Inositol 1,3,4,5,6-pentakisphosphate => Phytic acid. Phytic acid + ADP <=> 1D-myo-Inositol 1,3,4,5,6-pentakisphosphate + ATP (R05202, EC 2.7.1.158). Catalysed by inositol-pentakisphosphate 2-kinase: ippk (120540253).

## Further reactions
- 1-Phosphatidyl-D-myo-inositol => Inositol 1-phosphate. 1-Phosphatidyl-D-myo-inositol + H2O <=> Inositol 1-phosphate + 1,2-Diacyl-sn-glycerol (R03332, EC 3.1.4.11, 4.6.1.13). Catalysed by phosphatidylinositol phospholipase C, gamma-1: plcg1, 120529699; 1-phosphatidylinositol phosphodiesterase: si:dkey-266f7.9 (120525668); phosphatidylinositol phospholipase C, delta: 120517820, plcd1a, plcd4b; phosphatidylinositol phospholipase C, beta: plcb4a, 120516513, plcb2, plcb3; phosphatidylinositol phospholipase C, gamma-2: plcg2; phosphatidylinositol phospholipase C, epsilon: plce1; phosphatidylinositol phospholipase C, eta: plch2a, plch1.
- Inositol 1-phosphate => myo-Inositol. Inositol 1-phosphate + H2O <=> myo-Inositol + Orthophosphate (R01185, EC 3.1.3.25). Catalysed by myo-inositol-1(or 4)-monophosphatase: 120530136, 120530137, impa1, impa2.
- 3-Oxopropanoate => Acetyl-CoA. 3-Oxopropanoate + CoA + NAD+ <=> Acetyl-CoA + CO2 + NADH + H+ (R00705, EC 1.2.1.18, 1.2.1.27). Catalysed by malonate-semialdehyde dehydrogenase (acetylating) / methylmalonate-semialdehyde dehydrogenase: aldh6a1 (120518789).
- 3-Oxopropanoate => Acetyl-CoA. 3-Oxopropanoate + CoA + NADP+ <=> Acetyl-CoA + CO2 + NADPH + H+ (R00706, EC 1.2.1.18). Catalysed by malonate-semialdehyde dehydrogenase (acetylating) / methylmalonate-semialdehyde dehydrogenase: aldh6a1.
- Glycerone phosphate => D-Glyceraldehyde 3-phosphate. D-Glyceraldehyde 3-phosphate <=> Glycerone phosphate (R01015, EC 5.3.1.1). Catalysed by triosephosphate isomerase (TIM): tpi1b (120535753).
- myo-Inositol => D-Glucuronate. myo-Inositol + Oxygen <=> D-Glucuronate + H2O (R01184, EC 1.13.99.1). Catalysed by inositol oxygenase: miox (120534206).
- myo-Inositol => 1-Phosphatidyl-D-myo-inositol. CDP-diacylglycerol + myo-Inositol <=> CMP + 1-Phosphatidyl-D-myo-inositol (R01802, EC 2.7.8.11). Catalysed by CDP-diacylglycerol--inositol 3-phosphatidyltransferase: cdipt (120536491).
- 1-Phosphatidyl-D-myo-inositol => 1-Phosphatidyl-1D-myo-inositol 3-phosphate. ATP + 1-Phosphatidyl-D-myo-inositol <=> ADP + 1-Phosphatidyl-1D-myo-inositol 3-phosphate (R03362, EC 2.7.1.137, 2.7.1.154). Catalysed by phosphatidylinositol 3-kinase: pik3c3 (120528026); phosphatidylinositol-4-phosphate 3-kinase: pik3c2a (120518134), pik3c2b (120526168).
- 1-Phosphatidyl-1D-myo-inositol 3-phosphate => 1-Phosphatidyl-D-myo-inositol. 1-Phosphatidyl-1D-myo-inositol 3-phosphate + H2O <=> 1-Phosphatidyl-D-myo-inositol + Orthophosphate (R03363, EC 3.1.3.64). Catalysed by myotubularin: mtm1 (120537537).
- 1-Phosphatidyl-D-myo-inositol 4,5-bisphosphate => 1-Phosphatidyl-1D-myo-inositol 4-phosphate. 1-Phosphatidyl-D-myo-inositol 4,5-bisphosphate + H2O <=> 1-Phosphatidyl-1D-myo-inositol 4-phosphate + Orthophosphate (R04404, EC 3.1.3.36). Catalysed by inositol polyphosphate 5-phosphatase INPP5B/F: inpp5b (120517365), ocrl (120537259); inositol polyphosphate 5-phosphatase INPP5E: inpp5e (120535790); synaptojanin: synj1 (120524432).
- 1-Phosphatidyl-1D-myo-inositol 4-phosphate => 1-Phosphatidyl-1D-myo-inositol 3,4-bisphosphate. ATP + 1-Phosphatidyl-1D-myo-inositol 4-phosphate <=> ADP + 1-Phosphatidyl-1D-myo-inositol 3,4-bisphosphate (R05795, EC 2.7.1.154). Catalysed by phosphatidylinositol-4-phosphate 3-kinase: pik3c2a, pik3c2b.
- 1-Phosphatidyl-1D-myo-inositol 3,4-bisphosphate => 1-Phosphatidyl-1D-myo-inositol 3-phosphate. 1-Phosphatidyl-1D-myo-inositol 3,4-bisphosphate + H2O <=> 1-Phosphatidyl-1D-myo-inositol 3-phosphate + Orthophosphate (R07299, EC 3.1.3.66). Catalysed by inositol polyphosphate-4-phosphatase: inpp4aa, inpp4b.
- 1-Phosphatidyl-1D-myo-inositol 3-phosphate => 1-Phosphatidyl-1D-myo-inositol 3,5-bisphosphate. ATP + 1-Phosphatidyl-1D-myo-inositol 3-phosphate <=> ADP + 1-Phosphatidyl-1D-myo-inositol 3,5-bisphosphate (R05802, EC 2.7.1.150). Catalysed by 1-phosphatidylinositol-3-phosphate 5-kinase: pikfyve (120530747).
- 1-Phosphatidyl-1D-myo-inositol 3,5-bisphosphate => 1-Phosphatidyl-1D-myo-inositol 5-phosphate. 1-Phosphatidyl-1D-myo-inositol 3,5-bisphosphate + H2O <=> 1-Phosphatidyl-1D-myo-inositol 5-phosphate + Orthophosphate (R10928, EC 3.1.3.95). Catalysed by myotubularin: mtm1; myotubularin-related protein 1/2: mtmr2 (120523097), mtmr1a (120537539); myotubularin-related protein 3/4: mtmr4 (120531416), mtmr3 (120541026); myotubularin-related protein 6/7/8: mtmr6 (120523827), mtmr7b (120527478), mtmr8 (120537411); myotubularin-related protein 14: mtmr14 (120540386).
- 1-Phosphatidyl-1D-myo-inositol 5-phosphate => 1-Phosphatidyl-D-myo-inositol 4,5-bisphosphate. ATP + 1-Phosphatidyl-1D-myo-inositol 5-phosphate <=> ADP + 1-Phosphatidyl-D-myo-inositol 4,5-bisphosphate (R05803, EC 2.7.1.149). Catalysed by 1-phosphatidylinositol-5-phosphate 4-kinase: 120524838.
- 1-Phosphatidyl-D-myo-inositol 4,5-bisphosphate => Phosphatidylinositol-3,4,5-trisphosphate. ATP + 1-Phosphatidyl-D-myo-inositol 4,5-bisphosphate <=> ADP + Phosphatidylinositol-3,4,5-trisphosphate (R04545, EC 2.7.1.153). Catalysed by phosphatidylinositol-4,5-bisphosphate 3-kinase catalytic subunit alpha/beta/delta: 120525111, pik3cd (120530839), pik3cb (120530887), pik3ca (120532592); phosphatidylinositol-4,5-bisphosphate 3-kinase catalytic subunit gamma: pik3cg (120533995), si:rp71-17i16.5 (120540713).
- Phosphatidylinositol-3,4,5-trisphosphate => 1-Phosphatidyl-1D-myo-inositol 3,4-bisphosphate. Phosphatidylinositol-3,4,5-trisphosphate + H2O <=> 1-Phosphatidyl-1D-myo-inositol 3,4-bisphosphate + Orthophosphate (R09827, EC 3.1.3.36, 3.1.3.86). Catalysed by inositol polyphosphate 5-phosphatase INPP5B/F: inpp5b, ocrl; phosphatidylinositol-3,4,5-trisphosphate 5-phosphatase 1: inpp5d (120535108); phosphatidylinositol-3,4,5-trisphosphate 5-phosphatase 2: inppl1a (120523937), inppl1b (120537301); inositol polyphosphate 5-phosphatase INPP5E: inpp5e; synaptojanin: synj1.
- 1-Phosphatidyl-1D-myo-inositol 3,5-bisphosphate => 1-Phosphatidyl-1D-myo-inositol 3-phosphate. 1-Phosphatidyl-1D-myo-inositol 3,5-bisphosphate + H2O <=> 1-Phosphatidyl-1D-myo-inositol 3-phosphate + Orthophosphate (R12124, EC 3.1.3.-). Catalysed by phosphatidylinositol 3,5-bisphosphate 5-phosphatase: fig4a (120525537).
- 1-Phosphatidyl-1D-myo-inositol 4-phosphate => 1-Phosphatidyl-D-myo-inositol. 1-Phosphatidyl-1D-myo-inositol 4-phosphate + H2O <=> 1-Phosphatidyl-D-myo-inositol + Orthophosphate (R11680, EC 3.1.3.-). Catalysed by phosphatidylinositol 4-phosphatase: 120515340; phosphatidylinositol 4-phosphatase: inpp5f (120522919).
- D-myo-Inositol 1,4,5-trisphosphate => 1D-myo-Inositol 1,4-bisphosphate. D-myo-Inositol 1,4,5-trisphosphate + H2O <=> 1D-myo-Inositol 1,4-bisphosphate + Orthophosphate (R03394, EC 3.1.3.56). Catalysed by inositol polyphosphate 5-phosphatase INPP5A: inpp5l, inpp5a; inositol polyphosphate 5-phosphatase INPP5J/K: inpp5ka, inpp5jb.
- 1D-myo-Inositol 1,4-bisphosphate => myo-Inositol 4-phosphate. 1D-myo-Inositol 1,4-bisphosphate + H2O <=> myo-Inositol 4-phosphate + Orthophosphate (R03393, EC 3.1.3.57). Catalysed by inositol polyphosphate 1-phosphatase: inpp1.
- myo-Inositol 4-phosphate => myo-Inositol. myo-Inositol 4-phosphate + H2O <=> myo-Inositol + Orthophosphate (R01186, EC 3.1.3.25). Catalysed by myo-inositol-1(or 4)-monophosphatase: 120530136, 120530137, impa1, impa2.
- D-myo-Inositol 1,4,5-trisphosphate => 1D-myo-Inositol 1,4,5,6-tetrakisphosphate. ATP + D-myo-Inositol 1,4,5-trisphosphate <=> ADP + 1D-myo-Inositol 1,4,5,6-tetrakisphosphate (R05800, EC 2.7.1.151). Catalysed by inositol-polyphosphate multikinase: ipmkb.
- 1D-myo-Inositol 1,4,5,6-tetrakisphosphate => 1D-myo-Inositol 1,3,4,5,6-pentakisphosphate. ATP + 1D-myo-Inositol 1,4,5,6-tetrakisphosphate <=> ADP + 1D-myo-Inositol 1,3,4,5,6-pentakisphosphate (R05801, EC 2.7.1.151). Catalysed by inositol-polyphosphate multikinase: ipmkb.
- 1D-myo-Inositol 1,3,4-trisphosphate => 1D-myo-Inositol 1,3,4,5-tetrakisphosphate. ATP + 1D-myo-Inositol 1,3,4-trisphosphate <=> ADP + 1D-myo-Inositol 1,3,4,5-tetrakisphosphate (R03428, EC 2.7.1.159). Catalysed by inositol-1,3,4-trisphosphate 5/6-kinase / inositol-tetrakisphosphate 1-kinase: 120533699.
- Phytic acid => 1-Diphosinositol pentakisphosphate. ATP + Phytic acid <=> ADP + 1-Diphosinositol pentakisphosphate (R05799, EC 2.7.4.24). Catalysed by inositol-hexakisphosphate/diphosphoinositol-pentakisphosphate 1-kinase: ppip5k2 (120532662), 120541445.
- 5-PP-InsP5 => 1D-myo-Inositol 1,5-bis(diphosphate) 2,3,4,6-tetrakisphosphate. ATP + 5-PP-InsP5 <=> ADP + 1D-myo-Inositol 1,5-bis(diphosphate) 2,3,4,6-tetrakisphosphate (R08964, EC 2.7.4.24). Catalysed by inositol-hexakisphosphate/diphosphoinositol-pentakisphosphate 1-kinase: ppip5k2, 120541445.
- D-myo-Inositol 1,3-bisphosphate => Inositol 1-phosphate. D-myo-Inositol 1,3-bisphosphate + H2O <=> Inositol 1-phosphate + Orthophosphate (R03330, EC 3.1.3.64). Catalysed by myotubularin: mtm1.
- 1D-myo-Inositol 3,4,5,6-tetrakisphosphate <=> 1D-myo-Inositol 1,3,4,5,6-pentakisphosphate. ATP + 1D-myo-Inositol 3,4,5,6-tetrakisphosphate <=> ADP + 1D-myo-Inositol 1,3,4,5,6-pentakisphosphate (R03479, EC 2.7.1.134). Catalysed by inositol-1,3,4-trisphosphate 5/6-kinase / inositol-tetrakisphosphate 1-kinase: 120533699.
- D-Glucose 6-phosphate <=> 1D-myo-Inositol 3-phosphate (R07324, EC 5.5.1.4). Catalysed by myo-inositol-1-phosphate synthase: 120519710.

The pathway described above: Inositol phosphate metabolism - Polypterus senegalus (gray bichir)
KEGG pathway psex00562
Class: Metabolism > Carbohydrate metabolism

## Modules complete in this genome
- Inositol phosphate metabolism, PI=> PIP2 => Ins(1,4,5)P3 => Ins(1,3,4,5)P4 (M00130)
- Inositol phosphate metabolism, Ins(1,3,4,5)P4 => Ins(1,3,4)P3 => myo-inositol (M00131)
- Inositol phosphate metabolism, Ins(1,3,4)P3 => phytate (M00132)
